A KEGG organism pathway
Organism: Deferribacter desulfuricans (Prokaryotes > Bacteria > Deferribacterota > Deferribacter)
Projected from a reference pathway through KEGG orthologs, so not all of it need apply to this organism.

## Reaction sequence 1
1) L-Arginine => Agmatine. L-Arginine <=> Agmatine + CO2 (R00566, EC 4.1.1.19). Catalysed by arginine decarboxylase: DEFDS_1288.
2) Agmatine => Putrescine. Agmatine + H2O <=> Putrescine + Urea (R01157, EC 3.5.3.11). Catalysed by agmatinase: speB (DEFDS_0967).
3) New starting compound: S-Adenosyl-L-methionine => S-Adenosylmethioninamine. S-Adenosyl-L-methionine + H+ <=> S-Adenosylmethioninamine + CO2 (R00178, EC 4.1.1.50). Catalysed by S-adenosylmethionine decarboxylase: speD (DEFDS_0969).
4) S-Adenosylmethioninamine + Putrescine => Spermidine. S-Adenosylmethioninamine + Putrescine <=> 5'-Methylthioadenosine + Spermidine (R01920, EC 2.5.1.16). Catalysed by spermidine synthase: speE (DEFDS_0968).

## Reaction sequence 2
1) L-Glutamate => L-Glutamyl 5-phosphate. ATP + L-Glutamate <=> ADP + L-Glutamyl 5-phosphate (R00239, EC 2.7.2.11). Catalysed by glutamate 5-kinase: proB (DEFDS_1383).
2) L-Glutamyl 5-phosphate => L-Glutamate 5-semialdehyde. L-Glutamate 5-semialdehyde + Orthophosphate + NADP+ <=> L-Glutamyl 5-phosphate + NADPH + H+ (R03313, EC 1.2.1.41). Catalysed by glutamate-5-semialdehyde dehydrogenase: proA (DEFDS_1382).
3) L-Glutamate 5-semialdehyde <=> (S)-1-Pyrroline-5-carboxylate. L-Glutamate 5-semialdehyde <=> (S)-1-Pyrroline-5-carboxylate + H2O (R03314). Non-enzymatic.
4) (S)-1-Pyrroline-5-carboxylate <=> L-Proline. L-Proline + NADP+ <=> (S)-1-Pyrroline-5-carboxylate + NADPH + H+ (R01251, EC 1.5.1.2). Catalysed by pyrroline-5-carboxylate reductase: proC (DEFDS_1283).

## Reaction sequence 3
1) L-Proline => (S)-1-Pyrroline-5-carboxylate. L-Proline + Quinone <=> (S)-1-Pyrroline-5-carboxylate + Hydroquinone (R01253, EC 1.5.5.2). Catalysed by proline dehydrogenase: DEFDS_1068.
2) (S)-1-Pyrroline-5-carboxylate <=> L-Glutamate 5-semialdehyde. L-Glutamate 5-semialdehyde <=> (S)-1-Pyrroline-5-carboxylate + H2O (R03314). Non-enzymatic.
3) L-Glutamate 5-semialdehyde => L-Glutamate. L-Glutamate 5-semialdehyde + NADP+ + H2O <=> L-Glutamate + NADPH + H+ (R13148, EC 1.2.1.88). Catalysed by 1-pyrroline-5-carboxylate dehydrogenase: DEFDS_1067.

## Further reactions
  (S)-1-Pyrroline-5-carboxylate <=> L-Proline. L-Proline + NAD+ <=> (S)-1-Pyrroline-5-carboxylate + NADH + H+ (R01248, EC 1.5.1.2). Catalysed by pyrroline-5-carboxylate reductase: proC.
  N-Methylhydantoin <=> N-Carbamoylsarcosine. ATP + N-Methylhydantoin + 2 H2O <=> ADP + Orthophosphate + N-Carbamoylsarcosine (R03187, EC 3.5.2.14). Catalysed by N-methylhydantoinase A: hyuA (DEFDS_0768); N-methylhydantoinase B: hyuB (DEFDS_0769).
  L-Glutamate 5-semialdehyde => L-Glutamate. L-Glutamate 5-semialdehyde + NAD+ + H2O <=> L-Glutamate + NADH + H+ (R00245, EC 1.2.1.88). Catalysed by 1-pyrroline-5-carboxylate dehydrogenase: DEFDS_1067.
  (S)-1-Pyrroline-5-carboxylate => L-Glutamate. (S)-1-Pyrroline-5-carboxylate + NAD+ + 2 H2O <=> L-Glutamate + NADH + H+ (R00707, EC 1.2.1.88). Catalysed by 1-pyrroline-5-carboxylate dehydrogenase: DEFDS_1067.
  L-1-Pyrroline-3-hydroxy-5-carboxylate => Hydroxyproline. Hydroxyproline + NAD+ <=> L-1-Pyrroline-3-hydroxy-5-carboxylate + NADH + H+ (R03291, EC 1.5.1.2). Catalysed by pyrroline-5-carboxylate reductase: proC.
  Hydroxyproline => (S)-1-Pyrroline-5-carboxylate. Hydroxyproline <=> (S)-1-Pyrroline-5-carboxylate + H2O (R11819, EC 4.2.1.172). Catalysed by trans-4-hydroxy-L-proline dehydratase: DEFDS_2103.
  L-1-Pyrroline-3-hydroxy-5-carboxylate => Hydroxyproline. Hydroxyproline + NADP+ <=> L-1-Pyrroline-3-hydroxy-5-carboxylate + NADPH + H+ (R03293, EC 1.5.1.2). Catalysed by pyrroline-5-carboxylate reductase: proC.
  L-4-Hydroxyglutamate semialdehyde => L-erythro-4-Hydroxyglutamate. L-erythro-4-Hydroxyglutamate + NADH + H+ <=> L-4-Hydroxyglutamate semialdehyde + NAD+ + H2O (R05051, EC 1.2.1.88). Catalysed by 1-pyrroline-5-carboxylate dehydrogenase: DEFDS_1067.
  L-1-Pyrroline-3-hydroxy-5-carboxylate => L-erythro-4-Hydroxyglutamate. L-1-Pyrroline-3-hydroxy-5-carboxylate + NAD+ + 2 H2O <=> L-erythro-4-Hydroxyglutamate + NADH + H+ (R04444, EC 1.2.1.88). Catalysed by 1-pyrroline-5-carboxylate dehydrogenase: DEFDS_1067.
  L-1-Pyrroline-3-hydroxy-5-carboxylate => L-erythro-4-Hydroxyglutamate. L-1-Pyrroline-3-hydroxy-5-carboxylate + NADP+ + 2 H2O <=> L-erythro-4-Hydroxyglutamate + NADPH + H+ (R04445, EC 1.2.1.88). Catalysed by 1-pyrroline-5-carboxylate dehydrogenase: DEFDS_1067.
  L-Proline <=> D-Proline (R01255, EC 5.1.1.4). Catalysed by proline racemase: DEFDS_1631.

The pathway described above: Arginine and proline metabolism - Deferribacter desulfuricans
KEGG pathway ddf00330
Class: Metabolism > Amino acid metabolism

## Modules complete in this genome
  Polyamine biosynthesis, arginine => agmatine => putrescine => spermidine (M00133)
  Proline biosynthesis, glutamate => proline (M00015)
  Proline degradation, proline => glutamate (M00970)
